Glucosinolate biosynthesis in Mycobacterium innocens
Subsystem of 2341083.3 (emmamglass/ProbioticsAndWomensHealth), a genome-scale metabolic model of Mycobacterium innocens. It holds 6 reactions and 2 genes.
The model file names no subsystems; reactions are grouped by the subsystem or pathway that their identifiers have in BiGG, VMH, KEGG or MetaCyc, so a group may be only a fragment of its pathway.
Identifiers like mkn:MKAN_05285 are KEGG genes, often of other species, which seem to stand in for this genome's matching genes.

- 2-(2'-Methylthio)ethylmalate ⇌ 3-(2'-Methylthio)ethylmalate in the cytosol. 2-(2'-methylthio)ethylmalate hydroxymutase (EC 5.4.4.-), encoded by mkn:MKAN_05285 or mkn:MKAN_23620.
- 2-(7'-Methylthio)heptylmalate ⇌ 3-(7'-Methylthio)heptylmalate in the cytosol. 2-(3'-methylthio)heptylmalate hydroxymutase (EC 5.4.4.-), encoded by mkn:MKAN_05285 or mkn:MKAN_23620.
- 2-(4'-Methylthio)butylmalate ⇌ 3-(4'-Methylthio)butylmalate in the cytosol. 2-(3'-methylthio)butylmalate hydroxymutase (EC 5.4.4.-), encoded by mkn:MKAN_05285 or mkn:MKAN_23620.
- 2-(5'-Methylthio)pentylmalate ⇌ 3-(5'-Methylthio)pentylmalate in the cytosol. 2-(3'-methylthio)pentylmalate hydroxymutase (EC 5.4.4.-), encoded by mkn:MKAN_05285 or mkn:MKAN_23620.
- 2-(6'-Methylthio)hexylmalate ⇌ 3-(6'-Methylthio)hexylmalate in the cytosol. 2-(3'-methylthio)hexylmalate hydroxymutase (EC 5.4.4.-), encoded by mkn:MKAN_05285 or mkn:MKAN_23620.
- 2-(3'-Methylthio)propylmalate ⇌ 3-(3'-Methylthio)propylmalate in the cytosol. 2-(3'-methylthio)propylmalate hydroxymutase (EC 5.4.4.-), encoded by mkn:MKAN_05285 or mkn:MKAN_23620.

Genes: mkn:MKAN_05285, mkn:MKAN_23620